# Glycosphingolipid biosynthesis - lacto and neolacto series - Parus major (Great Tit)
KEGG pathway pmaj00601
Organism: Parus major (Great Tit) (Eukaryotes > Animals > Birds > Passeriformes)
Projected from a reference pathway through KEGG orthologs, so not all of it need apply to this organism.
Class: Metabolism > Glycan biosynthesis and metabolism

Glycosphingolipid biosynthesis, lacto-series, LacCer => Lc4Cer (module M00070, complete in this genome)
Step 1: Lactosylceramide => Lc3Cer. UDP-N-acetyl-D-glucosamine + Lactosylceramide <=> UDP + Lc3Cer (R05971, EC 2.4.1.206). Catalysed by beta-1,3-N-acetylglucosaminyltransferase 5: B3GNT5 (107208796).
Step 2: Lc3Cer => Lc4Cer. UDP-D-galactose + Lc3Cer <=> UDP + Lc4Cer (R06006, EC 2.4.1.86). Catalysed by beta-1,3-galactosyltransferase 5: B3GALT5 (107205142); beta-1,3-galactosyltransferase 1: B3GALT1 (107207453); beta-1,3-galactosyltransferase 2: B3GALT2 (107207931).

Further reactions
* Lc3Cer => Paragloboside. UDP-D-galactose + Lc3Cer <=> UDP + Paragloboside (R05977, EC 2.4.1.275, 2.4.1.-). Catalysed by beta-1,4-galactosyltransferase 1: B4GALT1 (107198186); beta-1,4-galactosyltransferase 2: B4GALT2 (107208264); beta-1,4-galactosyltransferase 3: 107206030; beta-1,4-galactosyltransferase 4: B4GALT4 (107205999).
* Lc4Cer => 3'-isoLM1. CMP-N-acetylneuraminate + Lc4Cer <=> CMP + 3'-isoLM1 (R06153, EC 2.4.3.6). Catalysed by N-acetyllactosaminide alpha-2,3-sialyltransferase (sialyltransferase 6): ST3GAL3 (107208043); beta-galactoside alpha-2,3-sialyltransferase (sialyltransferase 4C): ST3GAL4 (107214423).
* IV2Fuc-Lc4Cer => Type IA glycolipid. UDP-N-acetyl-D-galactosamine + IV2Fuc-Lc4Cer <=> UDP + Type IA glycolipid (R06167, EC 2.4.1.40). Catalysed by histo-blood group ABO system transferase: 107215091.
* IV2Fuc-Lc4Cer => Type IB glycolipid. UDP-D-galactose + IV2Fuc-Lc4Cer <=> UDP + Type IB glycolipid (R06168, EC 2.4.1.37). Catalysed by histo-blood group ABO system transferase: 107215091.
* Paragloboside => nLc5Cer. UDP-N-acetyl-D-glucosamine + Paragloboside <=> UDP + nLc5Cer (R05975, EC 2.4.1.149). Catalysed by N-acetyllactosaminide beta-1,3-N-acetylglucosaminyltransferase: B3GNT2 (107202442); beta-1,3-N-acetylglucosaminyltransferase 4: B3GNT4 (107211771).
* nLc5Cer => nLc6Cer. UDP-D-galactose + nLc5Cer <=> UDP + nLc6Cer (R06033, EC 2.4.1.-). Catalysed by beta-1,4-galactosyltransferase 1: B4GALT1; beta-1,4-galactosyltransferase 3: 107206030; beta-1,4-galactosyltransferase 4: B4GALT4.
* nLc6Cer => nLc7Cer. UDP-N-acetyl-D-glucosamine + nLc6Cer <=> UDP + nLc7Cer (R05974, EC 2.4.1.149). Catalysed by N-acetyllactosaminide beta-1,3-N-acetylglucosaminyltransferase: B3GNT2.
* VI2Fuc-nLc6 => (Gal)3 (Glc)1 (GlcNAc)2 (LFuc)2 (Cer)1. GDP-L-fucose + VI2Fuc-nLc6 <=> GDP + G00081 (R06076, EC 2.4.1.152). Catalysed by 4-galactosyl-N-acetylglucosaminide 3-alpha-L-fucosyltransferase: FUT9 (107202583); galactoside alpha-1,3-fucosyltransferase 4: FUT4 (107210698).
* (Gal)3 (Glc)1 (GlcNAc)2 (LFuc)2 (Cer)1 => Trifucosyl Lewis y. GDP-L-fucose + G00081 <=> GDP + Trifucosyl Lewis y (R06227, EC 2.4.1.152, 2.4.1.-). Catalysed by 4-galactosyl-N-acetylglucosaminide 3-alpha-L-fucosyltransferase: FUT9; galactoside alpha-1,3-fucosyltransferase 4: FUT4.
* VI2Fuc-nLc6 => (Gal)4 (Glc)1 (GlcNAc)2 (LFuc)1 (Cer)1. UDP-D-galactose + VI2Fuc-nLc6 <=> UDP + G00083 (R06190, EC 2.4.1.37). Catalysed by histo-blood group ABO system transferase: 107215091.
* VI2Fuc-nLc6 => (Gal)3 (GalNAc)1 (Glc)1 (GlcNAc)2 (LFuc)1 (Cer)1. UDP-N-acetyl-D-galactosamine + VI2Fuc-nLc6 <=> UDP + G00072 (R06193, EC 2.4.1.40). Catalysed by histo-blood group ABO system transferase: 107215091.
* nLc6Cer => VI3NeuAc-nLc6Cer. CMP-N-acetylneuraminate + nLc6Cer <=> CMP + VI3NeuAc-nLc6Cer (R06037, EC 2.4.3.6). Catalysed by N-acetyllactosaminide alpha-2,3-sialyltransferase (sialyltransferase 10): ST3GAL6 (107210567).
* nLc6Cer => V3Fuc-nLc6Cer. GDP-L-fucose + nLc6Cer <=> GDP + V3Fuc-nLc6Cer (R06038, EC 2.4.1.152, 2.4.1.-). Catalysed by 4-galactosyl-N-acetylglucosaminide 3-alpha-L-fucosyltransferase: FUT9; galactoside alpha-1,3-fucosyltransferase 4: FUT4.
* V3Fuc-nLc6Cer => V3Fuc,III3Fuc-nLc6Cer. GDP-L-fucose + V3Fuc-nLc6Cer <=> GDP + V3Fuc,III3Fuc-nLc6Cer (R06221, EC 2.4.1.152, 2.4.1.-). Catalysed by 4-galactosyl-N-acetylglucosaminide 3-alpha-L-fucosyltransferase: FUT9; galactoside alpha-1,3-fucosyltransferase 4: FUT4.
* nLc6Cer => (Gal)3 (Glc)1 (GlcNAc)3 (Cer)1. UDP-N-acetyl-D-glucosamine + nLc6Cer <=> UDP + G00077 (R06189, EC 2.4.1.150). Catalysed by N-acetyllactosaminide beta-1,6-N-acetylglucosaminyltransferase: GCNT2 (107215848).
* nLc6Cer => III3Fuc-nLc6Cer. GDP-L-fucose + nLc6Cer <=> GDP + III3Fuc-nLc6Cer (R06230, EC 2.4.1.152, 2.4.1.-). Catalysed by 4-galactosyl-N-acetylglucosaminide 3-alpha-L-fucosyltransferase: FUT9; galactoside alpha-1,3-fucosyltransferase 4: FUT4.
* IV2Fuc-nLc4Cer => Type II B antigen. UDP-D-galactose + IV2Fuc-nLc4Cer <=> UDP + Type II B antigen (R06029, EC 2.4.1.37). Catalysed by histo-blood group ABO system transferase: 107215091.
* IV2Fuc-nLc4Cer => III3,IV2Fuc-nLc4Cer. GDP-L-fucose + IV2Fuc-nLc4Cer <=> GDP + III3,IV2Fuc-nLc4Cer (R06095, EC 2.4.1.152, 2.4.1.-). Catalysed by 4-galactosyl-N-acetylglucosaminide 3-alpha-L-fucosyltransferase: FUT9; galactoside alpha-1,3-fucosyltransferase 4: FUT4.
* IV2Fuc-nLc4Cer => Type II A antigen. UDP-N-acetyl-D-galactosamine + IV2Fuc-nLc4Cer <=> UDP + Type II A antigen (R06187, EC 2.4.1.40). Catalysed by histo-blood group ABO system transferase: 107215091.
* Paragloboside => III3Fuc-nLc4Cer. GDP-L-fucose + Paragloboside <=> GDP + III3Fuc-nLc4Cer (R06025, EC 2.4.1.152, 2.4.1.-). Catalysed by 4-galactosyl-N-acetylglucosaminide 3-alpha-L-fucosyltransferase: FUT9; galactoside alpha-1,3-fucosyltransferase 4: FUT4.
* Paragloboside => Sialyl-3-paragloboside. CMP-N-acetylneuraminate + Paragloboside <=> CMP + Sialyl-3-paragloboside (R06026, EC 2.4.3.6). Catalysed by N-acetyllactosaminide alpha-2,3-sialyltransferase (sialyltransferase 10): ST3GAL6.
* Sialyl-3-paragloboside => 3',8'-LD1. CMP-N-acetylneuraminate + Sialyl-3-paragloboside <=> CMP + 3',8'-LD1 (R06032, EC 2.4.3.8). Catalysed by alpha-N-acetylneuraminate alpha-2,8-sialyltransferase (sialyltransferase 8A): ST8SIA1 (107204564).
* Sialyl-3-paragloboside => IV3NeuAc,III3Fuc-nLc4Cer. GDP-L-fucose + Sialyl-3-paragloboside <=> GDP + IV3NeuAc,III3Fuc-nLc4Cer (R06075, EC 2.4.1.-). Catalysed by galactoside alpha-1,3-fucosyltransferase 4: FUT4; galactoside alpha-1,3-fucosyltransferase 7: FUT7 (107211897).
* Paragloboside => IV4Gala-nLc4-Cer. UDP-D-galactose + Paragloboside <=> UDP + IV4Gala-nLc4-Cer (R11375, EC 2.4.1.228). Catalysed by lactosylceramide 4-alpha-galactosyltransferase: 107204192, 107205156.
* Paragloboside => PX2. UDP-N-acetyl-D-galactosamine + Paragloboside <=> UDP + PX2 (R11378, EC 2.4.1.79). Catalysed by galactosylgalactosylglucosylceramide beta-D-acetylgalactosaminyltransferase: B3GALNT1 (107208685).
* Type IIIH glycolipid => Type IIIA glycolipid. UDP-N-acetyl-D-galactosamine + Type IIIH glycolipid <=> UDP + Type IIIA glycolipid (R06197, EC 2.4.1.40). Catalysed by histo-blood group ABO system transferase: 107215091.
* nLc8Cer => (Gal)4 (Glc)1 (GlcNAc)3 (LFuc)1 (Cer)1. GDP-L-fucose + nLc8Cer <=> GDP + G00084 (R06039, EC 2.4.1.152, 2.4.1.-). Catalysed by 4-galactosyl-N-acetylglucosaminide 3-alpha-L-fucosyltransferase: FUT9; galactoside alpha-1,3-fucosyltransferase 4: FUT4.
* (Gal)4 (Glc)1 (GlcNAc)3 (LFuc)1 (Cer)1 => (Gal)4 (Glc)1 (GlcNAc)3 (LFuc)2 (Cer)1. GDP-L-fucose + G00084 <=> GDP + G00085 (R06222, EC 2.4.1.152, 2.4.1.-). Catalysed by 4-galactosyl-N-acetylglucosaminide 3-alpha-L-fucosyltransferase: FUT9; galactoside alpha-1,3-fucosyltransferase 4: FUT4.
* (Gal)4 (Glc)1 (GlcNAc)3 (LFuc)2 (Cer)1 => (Gal)4 (Glc)1 (GlcNAc)3 (LFuc)3 (Cer)1. GDP-L-fucose + G00085 <=> GDP + G00086 (R06224, EC 2.4.1.152, 2.4.1.-). Catalysed by 4-galactosyl-N-acetylglucosaminide 3-alpha-L-fucosyltransferase: FUT9; galactoside alpha-1,3-fucosyltransferase 4: FUT4.
* (Gal)4 (GalNAc)1 (Glc)1 (GlcNAc)2 (LFuc)2 (Cer)1 => Type IIIAb. UDP-N-acetyl-D-galactosamine + G00074 <=> UDP + Type IIIAb (R06191, EC 2.4.1.40). Catalysed by histo-blood group ABO system transferase: 107215091.

Modules complete in this genome
* Glycosphingolipid biosynthesis, lacto-series, LacCer => Lc4Cer (M00070)
* Glycosphingolipid biosynthesis, neolacto-series, LacCer => nLc4Cer (M00071)
